MapMan bin: RNA processing > RNA 3'-end processing > mRNA polyadenylation > Cleavage Stimulatory Factor (CstF) complex > component CstF50
Species: Fragaria vesca
Database: MapMan bin assignment (PLAZA 5.0)
Identifier: 16.3.1.3.3
Parent bin: RNA processing > RNA 3'-end processing > mRNA polyadenylation > Cleavage Stimulatory Factor (CstF) complex

Genes assigned to this bin (1):
- FvH4_5g13570
